Redox homeostasis > thiol-based redox regulation > thioredoxin activities
Marchantia polymorpha, MapMan bin assignment (PLAZA 5.0)

Identifier: 10.4.3
Parent bin: Redox homeostasis > thiol-based redox regulation
Child terms with annotated genes: Redox homeostasis > thiol-based redox regulation > thioredoxin activities > F-type thioredoxin (2); Redox homeostasis > thiol-based redox regulation > thioredoxin activities > plastidial thioredoxin (CDSP32) (1); Redox homeostasis > thiol-based redox regulation > thioredoxin activities > H-type thioredoxin (3); Redox homeostasis > thiol-based redox regulation > thioredoxin activities > O-type thioredoxin (1); Redox homeostasis > thiol-based redox regulation > thioredoxin activities > X-type thioredoxin (1); Redox homeostasis > thiol-based redox regulation > thioredoxin activities > atypical thioredoxin (ACHT) (1); Redox homeostasis > thiol-based redox regulation > thioredoxin activities > Y-type thioredoxin (1); Redox homeostasis > thiol-based redox regulation > thioredoxin activities > Z-type thioredoxin (1); Redox homeostasis > thiol-based redox regulation > thioredoxin activities > nucleoredoxin (1); Redox homeostasis > thiol-based redox regulation > thioredoxin activities > plastidial thioredoxin (WCRKC) (2)

Redox homeostasis > thiol-based redox regulation > thioredoxin activities > F-type thioredoxin (2):
- Mapoly0040s0138
- Mapoly0118s0007

Redox homeostasis > thiol-based redox regulation > thioredoxin activities > plastidial thioredoxin (CDSP32) (1):
Mapoly0024s0029

Redox homeostasis > thiol-based redox regulation > thioredoxin activities > H-type thioredoxin (3):
Mapoly0022s0042, Mapoly0103s0022, Mapoly0134s0027

Redox homeostasis > thiol-based redox regulation > thioredoxin activities > O-type thioredoxin (1):
Mapoly0182s0007

Redox homeostasis > thiol-based redox regulation > thioredoxin activities > X-type thioredoxin (1):
- Mapoly0022s0050

Redox homeostasis > thiol-based redox regulation > thioredoxin activities > atypical thioredoxin (ACHT) (1):
- Mapoly0025s0103

Redox homeostasis > thiol-based redox regulation > thioredoxin activities > Y-type thioredoxin (1):
- Mapoly0166s0016

Redox homeostasis > thiol-based redox regulation > thioredoxin activities > Z-type thioredoxin (1):
Mapoly0006s0285

Redox homeostasis > thiol-based redox regulation > thioredoxin activities > nucleoredoxin (1):
- Mapoly0049s0009

Redox homeostasis > thiol-based redox regulation > thioredoxin activities > plastidial thioredoxin (WCRKC) (2):
Mapoly0058s0054, Mapoly0073s0015
